MapMan bin: Lipid metabolism > lipid degradation > phospholipase activities > phospholipase A2 activities > phospholipase A2 (pPLA2-I)
Species: Arabidopsis thaliana
Database: MapMan bin assignment (PLAZA 5.0)
Identifier: 5.7.2.2.2
Parent bin: Lipid metabolism > lipid degradation > phospholipase activities > phospholipase A2 activities

Genes assigned to this bin (1):
- AT1G61850 (phospholipase A I-like protein)
